MapMan bin: RNA biosynthesis > RNA polymerase II-dependent transcription > transcription co-activation > MEDIATOR complex > middle module > component MED9
Species: Aegilops tauschii
Database: MapMan bin assignment (PLAZA 5.0)
Identifier: 15.3.4.4.2.3
Parent bin: RNA biosynthesis > RNA polymerase II-dependent transcription > transcription co-activation > MEDIATOR complex > middle module

Genes assigned to this bin (1):
- AET3Gv20145200
